Phenylalanine metabolism - Brucella intermedia
KEGG pathway oin00360
Organism: Brucella intermedia (Prokaryotes > Bacteria > Alphaproteobacteria > Brucella)
Derived from the reference map by orthology, which does not show that the pathway is active here.
Class: Metabolism > Amino acid metabolism

Reactions:
trans-Cinnamate => cis-3-(3-Carboxyethenyl)-3,5-cyclohexadiene-1,2-diol. trans-Cinnamate + Oxygen + NADH + H+ <=> cis-3-(3-Carboxyethenyl)-3,5-cyclohexadiene-1,2-diol + NAD+ (R06783, EC 1.14.12.19). Catalysed by 3-phenylpropionate/trans-cinnamate dioxygenase ferredoxin reductase component: IAR37_16980.
5-Carboxy-2-pentenoyl-CoA => (3S)-3-Hydroxyadipyl-CoA. 5-Carboxy-2-pentenoyl-CoA + H2O <=> (3S)-3-Hydroxyadipyl-CoA (R06942, EC 4.2.1.17). Catalysed by enoyl-CoA hydratase: IAR37_02690.
(3S)-3-Hydroxyadipyl-CoA => 3-Oxoadipyl-CoA. (3S)-3-Hydroxyadipyl-CoA + NAD+ <=> 3-Oxoadipyl-CoA + NADH + H+ (R06941, EC 1.1.1.157). Catalysed by 3-hydroxybutyryl-CoA dehydrogenase: IAR37_01135.
Phenylpropanoate => cis-3-(Carboxy-ethyl)-3,5-cyclo-hexadiene-1,2-diol. Phenylpropanoate + Oxygen + NADH + H+ <=> cis-3-(Carboxy-ethyl)-3,5-cyclo-hexadiene-1,2-diol + NAD+ (R06782, EC 1.14.12.19). Catalysed by 3-phenylpropionate/trans-cinnamate dioxygenase ferredoxin reductase component: IAR37_16980.
Phenylpyruvate <=> L-Phenylalanine. L-Phenylalanine + 2-Oxoglutarate <=> Phenylpyruvate + L-Glutamate (R00694, EC 2.6.1.1, 2.6.1.9). Catalysed by aspartate aminotransferase: IAR37_11340, IAR37_13935; histidinol-phosphate aminotransferase: IAR37_01235, IAR37_06315.
D-Phenylalanine => Phenylpyruvate. D-Phenylalanine + H2O + Quinone <=> Phenylpyruvate + Ammonia + Hydroquinone (R01374, EC 1.4.5.1). Catalysed by D-amino-acid dehydrogenase: IAR37_12220.
D-Phenylalanine <=> Phenylpyruvate. D-Phenylalanine + 2-Oxoglutarate <=> Phenylpyruvate + D-Glutamate (R01582, EC 2.6.1.21). Catalysed by D-alanine transaminase: IAR37_12275, IAR37_18430.
2-Phenylacetamide => Phenylacetic acid. 2-Phenylacetamide + H2O <=> Phenylacetic acid + Ammonia (R02540, EC 3.5.1.4). Catalysed by amidase: IAR37_14705, IAR37_15830.
L-Phenylalanine => N-Acetyl-L-phenylalanine. Acetyl-CoA + L-Phenylalanine <=> CoA + N-Acetyl-L-phenylalanine (R00693, EC 2.3.1.53). Catalysed by L-phenylalanine/L-methionine N-acetyltransferase: IAR37_08735.
